trans-zeatin biosynthesis

Organism: Quercus lobata
Source: ValleyoakCyc enzyme list, placed on PMN pathways by enzyme name (computationally predicted pathway/genome database)

Identifier: PWY-2681
Synonyms: trans-cytokinin biosynthesis; AMP-dependent cytokinin biosynthesis
Pathway class: Cytokinin Biosynthesis
Evidence in the reference record: computational

Summary (from the reference record of this pathway):
General Background Cytokinins play important physiological roles in plants, from promotion of cell division, to release of lateral buds from apical dominance or delay of senescence. Although their biological activity, signal transduction and metabolism have long been studied, much remains to be uncovered of their genetics and biosynthesis [PMID 11337393]. The natural cytokinins are adenine derivatives and can be classified by the configuration of their N6-side chain as either isoprenoid or aromatic cytokinins. The most prevalent cytokinins by far are those with an unsaturated isoprenoid side chain, and in particular those with a trans-hydroxylated N6-side chain, such as trans-zeatin and its derivatives. In terms of biological activity, it would seem that, at least in the plant Arabidopsis thaliana, two cytokinin species: trans-zeatin (tZ) and N6-dimethylallyladenine (iP), are considered to be active forms. By contrast, cis-zeatin (cZ) exhibits only low or no activity in this plant. It has been suggested that cis-zeatin might contribute to the synthesis of trans-zeatin through interconversion by a zeatin cis-trans-isomerase [PMID 12231873]. The biosynthesis of cis-zeatin is described in cis-zeatin biosynthesis. Multiple routes have been proposed for the biosynthesis of trans-zeatin. One pathway is described here. A second, tRNA pathway has been proposed based on the discovery that some tRNA molecules contain an isopentenyl adenosine (iPA) residue at the site adjacent to the anticodon [PMID 402938]. The modification is catalyzed by an enzyme that has been identified in various organisms including Escherichia coli [PMID 4346747], Saccharomyces cerevisiae [PMID 4311031], Lactobacillus acidophilus [PMID 809333], Homo sapiens [PMID 11111046] and Zea mays [PMID 342386]. About This Pathway The pathway thought to produce the majority of de novo cytokinins utilizes dimethylallyl diphosphate and AMP, ADP or ATP as substrates, and proceeds via the intermediate N6-(Δ2-isopentenyl)-adenosine 5'-monophosphate. The isopentenyl group of dimethylallyl diphosphate is transferred to the N6 of AMP, ADP or ATP, resulting in the production of N6-(Δ2-isopentenyl)-adenosine 5'-monophosphate, N6-(Δ2-isopentenyl)-adenosine 5'-diphosphate and N6-(Δ2-isopentenyl)-adenosine 5'-triphosphate, respectively. These reactions are catalyzed by a single enzyme, adenylate isopentenyltransferase. In Arabidopsis thaliana seven IPT genes have been identified [PMID 11313355, 11479373, 12734720]. It has been shown that an enzyme encoded by the LOG gene removes the phosphoribosyl group from N6-(Δ2-isopentenyl)-adenosine 5'-monophosphate, producing N6-dimethylallyladenine, which can be converted to the active trans-zeatin by a single hydroxylation reaction [PMID 17287810]. In addition, another hydroxylase in known to act on N6-(Δ2-isopentenyl)-adenosine 5'-monophosphate, N6-(Δ2-isopentenyl)-adenosine 5'-diphosphate and N6-(Δ2-isopentenyl)-adenosine 5'-triphosphate, converting them to trans-zeatin ribosides [PMID 15280363]. Following the removal of the phosphate groups from the di- and tri-phosphate forms, the product, trans-zeatin riboside monophosphate, is converted to the active form by the LOG-encoded phosphoribohydrolase [PMID 17287810]. Two possible sources exist for the prenyl group: the mevalonate pathway (MVA) and the methylerythritol phosphate pathway (MEP). In Arabidopsis thaliana, the plastidic MEP pathway is at the origin of the trans-zeatin species, whereas the cis-zeatin derivatives use the cytosolic MVA pathway [PMID 14726522].

Reaction steps:
1. H+ + prenyl diphosphate + ATP => N6-(Δ2-isopentenyl)-adenosine 5'-triphosphate + diphosphate (EC 2.5.1.112; RXN-4303)
   enzyme: dimethylallyl-diphosphate:ATP dimethylallyltransferase, encoded by QL06P005289, QL01P041319, QL12P022357, QL12P022512
2. N6-(Δ2-isopentenyl)-adenosine 5'-triphosphate + dioxygen + a reduced [NADPH-hemoprotein reductase] => trans-zeatin riboside triphosphate + an oxidized [NADPH-hemoprotein reductase] + H2O (EC 1.14.14; RXN-4304)
   enzyme: isopentenyladenosine-5'-triphosphate-hydroxylase, encoded by QL09P013875, QL02P052101
3. trans-zeatin riboside triphosphate + H2O => 2 H+ + trans-zeatin riboside diphosphate + phosphate (RXN-4310)
   no enzyme is linked to this step in the database
4. prenyl diphosphate + ADP => N6-(Δ2-isopentenyl)-adenosine 5'-diphosphate + diphosphate (EC 2.5.1.112; RXN-4305)
   enzyme: dimethylallyl-diphosphate:ADP dimethylallyltransferase, encoded by QL06P005289, QL01P041319, QL12P022357, QL12P022512
5. N6-(Δ2-isopentenyl)-adenosine 5'-diphosphate + dioxygen + a reduced [NADPH-hemoprotein reductase] => trans-zeatin riboside diphosphate + an oxidized [NADPH-hemoprotein reductase] + H2O (EC 1.14.14; RXN-4306)
   enzyme: isopentenyladenosine-5'-diphosphate-hydroxylase, encoded by QL09P013875, QL02P052101
6. trans-zeatin riboside diphosphate + H2O => H+ + trans-zeatin riboside monophosphate + phosphate (RXN-4312)
   no enzyme is linked to this step in the database
   follows step 3
7. prenyl diphosphate + AMP => N6-(Δ2-isopentenyl)-adenosine 5'-monophosphate + diphosphate (EC 2.5.1.27; RXN-4307)
   enzyme: dimethylallyl-diphosphate:AMP dimethylallyltransferase, encoded by QL06P005289, QL01P013431, QL01P041319, QL12P022357, QL12P022512
8. N6-(Δ2-isopentenyl)-adenosine 5'-monophosphate + dioxygen + a reduced [NADPH-hemoprotein reductase] => trans-zeatin riboside monophosphate + an oxidized [NADPH-hemoprotein reductase] + H2O (EC 1.14.14; RXN-4308)
   enzyme: N6-(dimethylallyl)adenosine 5'-phosphate-hydroxylase, encoded by QL09P013875, QL02P052101
9. trans-zeatin riboside monophosphate + H2O => trans-zeatin + D-ribofuranose 5-phosphate (RXN-4314)
   enzyme: trans-zeatin riboside monophosphate phosphoribohydrolase, encoded by QL04P008249, QL07P037401, QL01P008682, QL07P044311, QL01P021716, QL02P000744, QL02P011335, QL02P013859, QL11P054961, QL03P042550
   follows step 6
10. N6-(Δ2-isopentenyl)-adenosine 5'-monophosphate + H2O => D-ribofuranose 5-phosphate + N6-dimethylallyladenine (EC 3.2.2; RXN-4313)
   no enzyme is linked to this step in the database
   follows step 7
11. N6-dimethylallyladenine + H2O + an oxidized electron carrier => trans-zeatin + a reduced two electron carrier (RXN-4317)
   no enzyme is linked to this step in the database

Genes (17): QL06P005289, QL01P041319, IPT3, QL12P022512, CYP715A1, QL02P052101, QL01P013431, QL04P008249, QL07P037401, QL01P008682, QL07P044311, QL01P021716, LOG8, QL02P011335, QL02P013859, QL11P054961, QL03P042550
